Glycine and Serine Metabolism in Rubellimicrobium thermophilum DSM 16684
Subsystem of EMBL GEMs Rubellimicrobium thermophilum DSM 16684, a genome-scale metabolic model of Rubellimicrobium thermophilum DSM 16684. It holds 8 reactions and 10 genes.
The model file names no subsystems; reactions are grouped by the subsystem or pathway that their identifiers have in BiGG, VMH, KEGG or MetaCyc, so a group may be only a fragment of its pathway.

1. Glycerate kinase (GLYCK2), EC 2.7.1.31
   ATP + (R)-Glycerate -> D-Glycerate 2-phosphate + ADP + H+  (cytosol)
   Genes: WP_040645519.1

2. Phosphoglycerate dehydrogenase (PGCD), EC 1.1.1.95
   3-Phospho-D-glycerate + NAD+ -> 3-Phosphohydroxypyruvate + H+ + NADH  (cytosol)
   Genes: WP_021097400.1 or WP_021097642.1 or WP_084465051.1 or WP_084465070.1

3. Phosphoserine transaminase (PSERT), EC 2.6.1.52
   3-Phosphohydroxypyruvate + L-Glutamate -> 2-Oxoglutarate + O-Phospho-L-serine  (cytosol)
   Genes: WP_021097641.1

4. Phosphoserine phosphatase (L-serine) (PSP_L), EC 3.1.3.3
   H2O + O-Phospho-L-serine -> Phosphate + L-Serine  (cytosol)

5. Glycine hydroxymethyltransferase, reversible (GHMT2r), EC 2.1.2.1
   L-Serine + 5,6,7,8-Tetrahydrofolate <-> Glycine + H2O + 5,10-Methylenetetrahydrofolate  (cytosol)
   Genes: WP_021098960.1

6. L-serine deaminase (SERD_L), EC 4.3.1.19
   L-Serine -> Ammonium + Pyruvate  (cytosol)
   Genes: WP_021096646.1 or WP_021098699.1

7. D-serine deaminase (SERD_D), EC 4.3.1.18
   D-Serine -> Ammonium + Pyruvate  (cytosol)
   Genes: WP_021098699.1

8. L-threonine dehydrogenase (THRD), EC 1.1.1.103
   NAD+ + L-Threonine -> L-2-Amino-3-oxobutanoate + H+ + NADH  (cytosol)
   Genes: WP_040645056.1

Genes: WP_021098960.1, WP_040645519.1, WP_021097400.1, WP_021097642.1, WP_084465051.1, WP_084465070.1, WP_021097641.1, WP_021098699.1, WP_021096646.1, WP_040645056.1